One subsystem of AGORA2 Sutterella wadsworthensis ERR1203961, a genome-scale metabolic model of Sutterella wadsworthensis ERR1203961, version 2.01: 11 reactions and 6 genes.

1. dihydroxy-acid dehydratase (2,3-dihydroxy-3-methylbutanoate), EC 4.2.1.9
   (R)-2,3-Dihydroxy-3-methylbutanoate -> 3-methyl-2-oxobutanoate + Water  (cytosol)
   Genes: ERR1203961.contigs.RAST.CDS.2466

2. 3-methyl-2-oxobutanoate synthase, EC 2.3.3.13, 4.1.3.12
   3-Carboxy-3-hydroxy-4-methylpentanoate + Coenzyme A + proton <-> 3-methyl-2-oxobutanoate + Acetyl-CoA + Water  (cytosol)
   Genes: ERR1203961.contigs.RAST.CDS.805

3. Valine Transaminase, EC 2.6.1.42, 2.6.1.6
   2-Oxoglutarate + L-valine <-> 3-methyl-2-oxobutanoate + L-glutamate  (cytosol)
   Genes: ERR1203961.contigs.RAST.CDS.951

4. Isoleucine Transaminase, EC 2.6.1.42
   2-Oxoglutarate + L-isoleucine <-> 3-methyl-2-oxopentanoate + L-glutamate  (cytosol)
   Genes: ERR1203961.contigs.RAST.CDS.951

5. 2-oxoisovalerate dehydrogenase (acylating; 3-methyl-2-oxopentanoate), EC 1.2.1.25
   3-methyl-2-oxopentanoate + Coenzyme A + Nicotinamide adenine dinucleotide -> 2-methylbutanoyl-CoA(4-) + Carbon dioxide + Nicotinamide adenine dinucleotide - reduced  (cytosol)

6. Leucine Transaminase, EC 2.6.1.42, 2.6.1.6, 2.6.1.67
   2-Oxoglutarate + L-leucine <-> 4-methyl-2-oxopentanoate + L-glutamate  (cytosol)
   Genes: ERR1203961.contigs.RAST.CDS.951

7. 2-oxoisovalerate dehydrogenase (acylating; 4-methyl-2-oxopentaoate), EC 1.2.1.25
   4-methyl-2-oxopentanoate + Coenzyme A + Nicotinamide adenine dinucleotide <-> Carbon dioxide + Isovaleryl-CoA + Nicotinamide adenine dinucleotide - reduced  (cytosol)

8. Dihydroxy-acid dehydratase (2,3-dihydroxy-3-methylpentanoate), EC 4.2.1.9
   (R)-2,3-Dihydroxy-3-methylpentanoate -> 3-methyl-2-oxopentanoate + Water  (cytosol)
   Genes: ERR1203961.contigs.RAST.CDS.2466

9. 3-isopropylmalate dehydrogenase (EC 1.1.1.85)
   3-Carboxy-2-hydroxy-4-methylpentanoate + Nicotinamide adenine dinucleotide <-> 3-Carboxy-4-methyl-2-oxopentanoate + proton + Nicotinamide adenine dinucleotide - reduced  (cytosol)
   Genes: ERR1203961.contigs.RAST.CDS.806

10. 3-isopropylmalate dehydratase, EC 4.2.1.33
   3-Carboxy-2-hydroxy-4-methylpentanoate <-> 2-Isopropylmaleate + Water  (cytosol)
   Genes: ERR1203961.contigs.RAST.CDS.808 or ERR1203961.contigs.RAST.CDS.807 or (ERR1203961.contigs.RAST.CDS.807 and ERR1203961.contigs.RAST.CDS.808)

11. 2-isopropylmalate hydratase, EC 4.2.1.33
   2-Isopropylmaleate + Water <-> 3-Carboxy-3-hydroxy-4-methylpentanoate  (cytosol)
   Genes: ERR1203961.contigs.RAST.CDS.808 or ERR1203961.contigs.RAST.CDS.807 or (ERR1203961.contigs.RAST.CDS.808 and ERR1203961.contigs.RAST.CDS.807)

Genes: ERR1203961.contigs.RAST.CDS.805, ERR1203961.contigs.RAST.CDS.2466, ERR1203961.contigs.RAST.CDS.951, ERR1203961.contigs.RAST.CDS.806, ERR1203961.contigs.RAST.CDS.808, ERR1203961.contigs.RAST.CDS.807

Subsystem: Valine, leucine, and isoleucine metabolism